Arginine biosynthesis

Organism: Nelumbo nucifera
Source: Plant Reactome R-NNU-1119263; GO: obsolete L-arginine biosynthetic process via ornithine (GO:0042450)

Inferred computationally, by protein orthology, from the curated rice pathway; names of forms and residue numbers follow that pathway's proteins.

Parent pathway: Amino acid biosynthesis

Steps in order:

1. Conversion of NAcGlu to N-acetylglutamyl phosphate
Equation: NAcGlu + ATP -> N-acetylglutamyl-phosphate + ADP
Compartment: plastid stroma
Catalysed by: NNU_18349-RA, acetylglutamate kinase activity (EC 2.7.2.8)
Where:
  NAcGlu = N-acetyl-L-glutamic acid
  N-acetylglutamyl-phosphate = N-acetyl-L-gamma-glutamyl phosphate
Followed by: step 2

2. Conversion of N-acetylglutamyl phosphate to N-acetyl-L-glutamate-5-semialdehyde
Equation: N-acetylglutamyl-phosphate + NADPH -> N-acetyl-L-glutamate 5-semialdehyde + NADP+ + Pi
Compartment: plastid stroma
Catalysed by: NNU_25956-RA, N-acetyl-gamma-glutamyl-phosphate reductase (NADP+) activity (EC 1.2.1.38)
Where:
  N-acetyl-L-glutamate 5-semialdehyde = 2-acetamido-5-oxopentanoic acid
Followed by: step 3

3. Conversion of L-Glu to N-acetyl-L-ornithine
Equation: L-Glu + N-acetyl-L-glutamate 5-semialdehyde -> N-acetyl-L-ornithine + 2OG
Compartment: plastid stroma
Catalysed by: Homologues of acetylornithine transaminase, aspartate-semialdehyde dehydrogenase (NADP+) activity (EC 1.2.1.11)
Where:
  L-Glu = L-glutamate(1-)
  N-acetyl-L-ornithine = N(2)-acetyl-L-ornithine
  2OG = 2-oxoglutarate(2-)
  Homologues of acetylornithine transaminase = any of NNU_11410-RA, NNU_17617-RA
Followed by: step 4, step 5

4. Synthesis of L-Ornithine catalyzed by acetyltransferase
Equation: N-acetyl-L-ornithine + L-Glu -> L-Orn + NAcGlu
Compartment: plastid stroma
Catalysed by: NNU_12318-RA, L-glutamate N-acetyltransferase activity, acting on acetyl-L-ornithine as donor (EC 2.3.1.35)
Where:
  L-Orn = L-ornithinium(1+)
Followed by: step 6
Leads on, in another pathway, to: ornithine carbamoyltransferase (in Proline biosynthesis V (from arginine)); Ornithine carbamoyltransferase (in Arginine biosynthesis II (acetyl cycle)); ornithine carbamoyltransferase (L-ornithine to L-citrulline) (in Citrulline biosynthesis)

5. Synthesis of L-Ornithine catalyzed by deacetylase
Equation: N-acetyl-L-ornithine + H2O -> L-Orn + CH3COO-
Compartment: plastid stroma
Catalysed by: Homologues of Acetylornithine deacetylase, acetylornithine deacetylase activity (EC 3.5.1.16)
Where:
  CH3COO- = acetic acid
  Homologues of Acetylornithine deacetylase = any of NNU_24113-RA, NNU_00431-RA
Followed by: step 6
Leads on, in another pathway, to: ornithine carbamoyltransferase (in Proline biosynthesis V (from arginine)); ornithine carbamoyltransferase (L-ornithine to L-citrulline) (in Citrulline biosynthesis)

6. Conversion of L-Ornithine to L-citrulline
Equation: L-Orn + CAP -> L-Cit + Pi
Compartment: plastid stroma
Catalysed by: NNU_05335-RA, ornithine carbamoyltransferase activity (EC 2.1.3.3)
Where:
  CAP = carbamoyl phosphate
  L-Cit = L-citrulline zwitterion
Follows, from another pathway: arginase (in Citrulline biosynthesis)
Followed by: step 7

7. Conversion of L-citrulline to L-argininosuccinate
Equation: L-Asp + L-Cit + ATP -> N-(L-Arginino)succinate + PPi + adenosine 5'-monophosphate
Compartment: plastid stroma
Catalysed by: Homologues of argininosuccinate synthase, argininosuccinate synthase activity (EC 6.3.4.5)
Where:
  L-Asp = L-aspartate(1-)
  N-(L-Arginino)succinate = (N(omega)-L-arginino)succinate(1-)
  Homologues of argininosuccinate synthase = any of NNU_06577-RA, NNU_15289-RA
Followed by: step 8

8. Synthesis of Arginine from L-argininosuccinate
Equation: N-(L-Arginino)succinate -> L-Arg + FUMA
Compartment: plastid stroma
Catalysed by: NNU_05181-RA, argininosuccinate lyase activity (EC 4.3.2.1)
Where:
  L-Arg = L-argininium(1+)
  FUMA = fumarate(1-)
Leads on, in another pathway, to: arginase (in Citrulline biosynthesis); Conversion of arginine to ornithine (in Arginine degradation)

Genes (11): NNU_00431-RA, NNU_05181-RA, NNU_05335-RA, NNU_06577-RA, NNU_11410-RA, NNU_12318-RA, NNU_15289-RA, NNU_17617-RA, NNU_18349-RA, NNU_24113-RA, NNU_25956-RA